Glycerolipid metabolism - Orbus mooreae
KEGG pathway omo00561
Organism: Orbus mooreae (Prokaryotes > Bacteria > other Gammaproteobacteria > Orbus)
Projected from a reference pathway through KEGG orthologs, so not all of it need apply to this organism.
Class: Metabolism > Lipid metabolism

## Reactions
  sn-Glycerol 3-phosphate => 1-Acyl-sn-glycerol 3-phosphate. sn-Glycerol 3-phosphate + Acyl-CoA <=> 1-Acyl-sn-glycerol 3-phosphate + CoA (R00851, EC 2.3.1.15). Catalysed by glycerol-3-phosphate O-acyltransferase: plsB (RHO11_10860).
  1-Acyl-sn-glycerol 3-phosphate => Phosphatidate. Phosphatidate + CoA <=> 1-Acyl-sn-glycerol 3-phosphate + Acyl-CoA (R02241, EC 2.3.1.51). Catalysed by 1-acyl-sn-glycerol-3-phosphate acyltransferase: RHO11_13795.
  Acyl phosphate + sn-Glycerol 3-phosphate => 1-Acyl-sn-glycerol 3-phosphate. Acyl phosphate + sn-Glycerol 3-phosphate <=> 1-Acyl-sn-glycerol 3-phosphate + Orthophosphate (R12241, EC 2.3.1.275). Catalysed by acyl phosphate:glycerol-3-phosphate acyltransferase: plsY (RHO11_12895).
  1,2-Diacyl-sn-glycerol => Phosphatidate. ATP + 1,2-Diacyl-sn-glycerol <=> ADP + Phosphatidate (R02240, EC 2.7.1.107). Catalysed by diacylglycerol kinase (ATP): RHO11_09320.
  Digalactosyl-diacylglycerol => 1,2-Diacyl-3-beta-D-galactosyl-sn-glycerol. Digalactosyl-diacylglycerol + H2O <=> 1,2-Diacyl-3-beta-D-galactosyl-sn-glycerol + D-Galactose (R04470, EC 3.2.1.22). Catalysed by alpha-galactosidase: RHO11_08195.
  Glycerol <=> Glycerone. Glycerol + NAD+ <=> Glycerone + NADH + H+ (R01034, EC 1.1.1.6). Catalysed by glycerol dehydrogenase: RHO11_10655, RHO11_13745.
  Glycerone => Glycerone phosphate. Phosphoenolpyruvate + Glycerone <=> Pyruvate + Glycerone phosphate (R01012, EC 2.7.1.121). Catalysed by phosphoenolpyruvate---glycerone phosphotransferase subunit DhaK: RHO11_09765, RHO11_09780, dhaK (RHO11_10650); phosphoenolpyruvate---glycerone phosphotransferase subunit DhaL: RHO11_09770, dhaL (RHO11_09775), dhaL (RHO11_10645); phosphoenolpyruvate---glycerone phosphotransferase subunit DhaM: dhaM (RHO11_10640).
  D-Glycerate => 2-Phospho-D-glycerate. D-Glycerate + ATP <=> 2-Phospho-D-glycerate + ADP (R08572, EC 2.7.1.165). Catalysed by glycerate 2-kinase: RHO11_08050.
  Acyl-[acyl-carrier protein] => Acyl phosphate. Acyl-[acyl-carrier protein] + Orthophosphate <=> Acyl phosphate + Acyl-carrier protein (R12240, EC 2.3.1.274). Catalysed by phosphate acyltransferase: plsX (RHO11_06825).
